Organism: Carica papaya
Source: MapMan bin assignment (PLAZA 5.0)

Genes assigned to this bin (1):
- Cpa.g.sc140.48

MapMan bin: Cell cycle organisation > germline development > gamete fusion > gamete fusion factor (DMP8-9)
Identifier: 13.7.2.2
Parent bin: Cell cycle organisation > germline development > gamete fusion
